FMN biosynthesis in Oscillibacter hominis

Class: Cofactor biosynthesis. Proteins placed by automatic annotation (unreviewed entries).

Sub-pathway: FMN from riboflavin (ATP route)
Step 1 of 1: riboflavin kinase (EC 2.7.1.26); FAD synthase (EC 2.7.7.2). Genes: H8790_10180 (A0A7G9B2P8)
  riboflavin + ATP = FMN + ADP + H(+) [RHEA:14357]
  FMN + ATP + H(+) = FAD + diphosphate [RHEA:17237]
